EMBL GEMs Streptococcus suis BM407: Fatty Acid Metabolism
Organism: Streptococcus suis BM407
4 reactions.
The model file names no subsystems; reactions are grouped by the subsystem or pathway that their identifiers have in BiGG, VMH, KEGG or MetaCyc, so a group may be only a fragment of its pathway.

reaction | equation | compartment | EC | gene rule | PMID
FAO10 | ATP + 9 CoA + 7 FAD + 8 H2O + 8 NAD+ + Octadecenoate (n-C18:1) → 9 Acetyl-CoA + AMP + 7 FADH2 + 8 H+ + 8 NADH + Diphosphate | cytosol | - | - | -
FAO3: Fatty acid oxidation (octadecanoate) | ATP + 9 CoA + 8 FAD + 8 H2O + 8 NAD+ + Octadecanoate (n-C18:0) → 9 Acetyl-CoA + AMP + 8 FADH2 + 8 H+ + 8 NADH + Diphosphate | cytosol | - | - | -
FAS200 | 3 H+ + Malonyl-CoA + 2 NADPH + Octadecanoate (n-C18:0) → CO2 + CoA + H2O + 2 NADP+ + Arachidic acid | cytosol | - | - | -
PLCD | H2O + Phosphatidyl 1D myo inositol → 1,2-Diacyl-sn-glycerol (dihexadecanoyl, n-C16:0) + H+ + 1D-myo-Inositol 1-phosphate | cytosol | - | - | -